Pyridoxal 5'-phosphate salvage in Rhizobium subbaraonis

Class: Cofactor metabolism. Proteins placed by automatic annotation (unreviewed entries).

Sub-pathway: pyridoxal 5'-phosphate from pyridoxine 5'-phosphate
Step 1 of 1: pyridoxal 5'-phosphate synthase (EC 1.4.3.5). Genes: pdxH (SAMN05892877_101220, A0A285U007)
  pyridoxine 5'-phosphate + O2 = pyridoxal 5'-phosphate + H2O2 [RHEA:15149]
  pyridoxamine 5'-phosphate + O2 + H2O = pyridoxal 5'-phosphate + H2O2 + NH4(+) [RHEA:15817]
